L-tryptophan degradation via kynurenine pathway in Aestuariispira insulae

Class: Amino-acid degradation. Proteins placed by automatic annotation (unreviewed entries).

Sub-pathway: L-kynurenine from L-tryptophan
Step 1 of 2: tryptophan 2,3-dioxygenase (EC 1.13.11.11). Genes: kynA (DFP90_105129, A0A3D9HJW0)
  L-tryptophan + O2 = N-formyl-L-kynurenine [RHEA:24536]
Step 2 of 2: arylformamidase (EC 3.5.1.9). Genes: kynB (DFP90_105130, A0A3D9HJR9)
  N-formyl-L-kynurenine + H2O = L-kynurenine + formate + H(+) [RHEA:13009]
